L-methionine biosynthesis via de novo pathway in Clavibacter phaseoli

Class: Amino-acid biosynthesis. Proteins placed by automatic annotation (unreviewed entries).

Sub-pathway: L-homoserine from L-aspartate
Step 1 of 3: aspartate kinase (EC 2.7.2.4). Genes: ITJ42_04325 (A0A8I0S9V2)
  L-aspartate + ATP = 4-phospho-L-aspartate + ADP [RHEA:23776]
Step 2 of 3: aspartate-semialdehyde dehydrogenase (EC 1.2.1.11). Genes: asd (ITJ42_04320, A0A8I0SHE4)
  L-aspartate 4-semialdehyde + phosphate + NADP(+) = 4-phospho-L-aspartate + NADPH + H(+) [RHEA:24284]
Step 3 of 3: homoserine dehydrogenase (EC 1.1.1.3). Genes: ITJ42_03040 (A0A8I0S651)
  L-homoserine + NAD(+) = L-aspartate 4-semialdehyde + NADH + H(+) [RHEA:15757]
  L-homoserine + NADP(+) = L-aspartate 4-semialdehyde + NADPH + H(+) [RHEA:15761]

Sub-pathway: O-acetyl-L-homoserine from L-homoserine
Step 1 of 1: homoserine O-acetyltransferase (EC 2.3.1.31). Genes: metXA (ITJ42_02090, A0A8I0V8B1)
  L-homoserine + acetyl-CoA = O-acetyl-L-homoserine + CoA [RHEA:13701]
